# Protein homeostasis > ubiquitin-proteasome system > 26S proteasome > 20S core particle > alpha-type components > component alpha type-1

Organism: Selaginella moellendorffii
Source: MapMan bin assignment (PLAZA 5.0)

Genes assigned to this bin (1):
- SMO348G0074

Identifier: 19.2.5.1.1.1
Parent bin: Protein homeostasis > ubiquitin-proteasome system > 26S proteasome > 20S core particle > alpha-type components
